Lipoprotein biosynthesis (diacylglyceryl transfer) in Chlamydia felis Fe/C-56

Class: Protein modification. Proteins placed by automatic annotation (unreviewed entries).

Member: phosphatidylglycerol--prolipoprotein diacylglyceryl transferase (EC 2.5.1.145). Genes: lgt (CF0536, Q254I0)
  L-cysteinyl-[prolipoprotein] + a 1,2-diacyl-sn-glycero-3-phospho-(1'-sn-glycerol) = an S-1,2-diacyl-sn-glyceryl-L-cysteinyl-[prolipoprotein] + sn-glycerol 1-phosphate + H(+) [RHEA:56712]
